A KEGG organism pathway
Organism: Mucilaginibacter saanensis (Prokaryotes > Bacteria > Bacteroidota > Mucilaginibacter)
Genes are placed on KEGG's reference pathway by orthology. The organism may not use every step.
Only part of this genome's gene assignments is listed here.

[Reactions]
- Pyruvate => (S)-2-Acetolactate. (S)-2-Acetolactate + CO2 <=> 2 Pyruvate (R00226, EC 2.2.1.6). Catalysed by acetolactate synthase I/III small subunit: ilvN (HDF21_04435).
- 2-Oxobutanoate => (S)-2-Aceto-2-hydroxybutanoate. Pyruvate + 2-Oxobutanoate <=> (S)-2-Aceto-2-hydroxybutanoate + CO2 (R08648, EC 2.2.1.6). Catalysed by acetolactate synthase I/III small subunit: ilvN.
- L-Threonine => 2-Oxobutanoate. L-Threonine <=> 2-Oxobutanoate + Ammonia (R00996, EC 4.3.1.19). Catalysed by threonine dehydratase: ilvA (HDF21_04475).

Name of this pathway: Valine, leucine and isoleucine biosynthesis - Mucilaginibacter saanensis
KEGG pathway msae00290
Class: Metabolism > Amino acid metabolism
